CMP-3-deoxy-D-manno-octulosonate biosynthesis in Mesoflavibacter zeaxanthinifaciens subsp. sabulilitoris

Class: Nucleotide-sugar biosynthesis. Proteins placed by automatic annotation (unreviewed entries).

Sub-pathway: CMP-3-deoxy-D-manno-octulosonate from 3-deoxy-D-manno-octulosonate and CTP
Step 1 of 1: 3-deoxy-manno-octulosonate cytidylyltransferase (EC 2.7.7.38). Genes: kdsB (C7H61_04720, A0A2T1NG97)
  3-deoxy-alpha-D-manno-oct-2-ulosonate + CTP = CMP-3-deoxy-beta-D-manno-octulosonate + diphosphate [RHEA:23448]
